Nitrate reduction (assimilation) in Mycobacterium riyadhense

Class: Nitrogen metabolism. Proteins placed by automatic annotation (unreviewed entries).

Member: assimilatory sulfite reductase (ferredoxin) (EC 1.8.7.1). Genes: AWC22_01340 (A0A1X2CBM7)
  hydrogen sulfide + 6 oxidized [2Fe-2S]-[ferredoxin] + 3 H2O = sulfite + 6 reduced [2Fe-2S]-[ferredoxin] + 7 H(+) [RHEA:23132]
